# Fructose and mannose metabolism - Corynebacterium comes
KEGG pathway ccoe00051
Organism: Corynebacterium comes (Prokaryotes > Bacteria > Actinomycetota > Corynebacterium)
Genes are placed on KEGG's reference pathway by orthology. The organism may not use every step.
Class: Metabolism > Carbohydrate metabolism

## GDP-Man biosynthesis, Fru-6P => GDP-Man (module M01000, complete in this genome)
1. D-Fructose 6-phosphate <=> D-Mannose 6-phosphate. D-Mannose 6-phosphate <=> D-Fructose 6-phosphate (R00772, EC 5.3.1.8). Catalysed by mannose-6-phosphate isomerase: manA (CETAM_03175).
2. D-Mannose 6-phosphate <=> D-Mannose 1-phosphate (R01818, EC 5.4.2.8). Catalysed by phosphomannomutase: algC (CETAM_03165), CETAM_08345.
3. D-Mannose 1-phosphate => GDP-mannose. GTP + D-Mannose 1-phosphate <=> Diphosphate + GDP-mannose (R00885, EC 2.7.7.13). Catalysed by mannose-1-phosphate guanylyltransferase: hddC (CETAM_03145).

## Further reactions
- D-Fructose 6-phosphate => D-Fructose 1,6-bisphosphate. ATP + D-Fructose 6-phosphate <=> ADP + D-Fructose 1,6-bisphosphate (R00756, EC 2.7.1.11). Catalysed by ATP-dependent phosphofructokinase / diphosphate-dependent phosphofructokinase: pfkA (CETAM_05640).
- D-Fructose 1,6-bisphosphate => D-Fructose 6-phosphate. D-Fructose 1,6-bisphosphate + H2O <=> D-Fructose 6-phosphate + Orthophosphate (R00762, EC 3.1.3.11). Catalysed by fructose-1,6-bisphosphatase II: glpX (CETAM_04440).
- D-Fructose 6-phosphate <=> D-Fructose 1,6-bisphosphate. Diphosphate + D-Fructose 6-phosphate <=> Orthophosphate + D-Fructose 1,6-bisphosphate (R00764, EC 2.7.1.90). Catalysed by ATP-dependent phosphofructokinase / diphosphate-dependent phosphofructokinase: pfkA.
- D-Fructose 1,6-bisphosphate <=> D-Glyceraldehyde 3-phosphate. D-Fructose 1,6-bisphosphate <=> Glycerone phosphate + D-Glyceraldehyde 3-phosphate (R01068, EC 4.1.2.13). Catalysed by fructose-bisphosphate aldolase, class I: fda (CETAM_13715); fructose-bisphosphate aldolase, class II: fba (CETAM_11935).
- D-Glyceraldehyde 3-phosphate <=> Glycerone phosphate (R01015, EC 5.3.1.1). Catalysed by triosephosphate isomerase (TIM): tpiA (CETAM_07015).
- D-Fructose 1-phosphate <=> Glycerone phosphate + D-Glyceraldehyde (R02568, EC 4.1.2.13). Catalysed by fructose-bisphosphate aldolase, class I: fda; fructose-bisphosphate aldolase, class II: fba.
- D-Fructose 1-phosphate => D-Fructose 1,6-bisphosphate. ATP + D-Fructose 1-phosphate <=> ADP + D-Fructose 1,6-bisphosphate (R13203, EC 2.7.1.56). Catalysed by 1-phosphofructokinase: pfkB (CETAM_07795).
- D-Fructose => D-Fructose 1-phosphate. Protein N(pi)-phospho-L-histidine + D-Fructose <=> Protein histidine + D-Fructose 1-phosphate (R03232, EC 2.7.1.202). Catalysed by fructose PTS system EIIBC or EIIC component: fruA (CETAM_07800).
- D-Allose 6-phosphate <=> D-Allulose 6-phosphate (R09030, EC 5.3.1.6). Catalysed by ribose 5-phosphate isomerase B: rpiB (CETAM_10480).

## Modules complete in this genome
- GDP-Man biosynthesis, Fru-6P => GDP-Man (M01000)
